L-homocysteine biosynthesis in Brettanomyces bruxellensis

Class: Amino-acid biosynthesis. Proteins placed by automatic annotation (unreviewed entries).

Sub-pathway: L-homocysteine from S-adenosyl-L-homocysteine
Step 1 of 1: adenosylhomocysteinase (EC 3.13.2.1). Genes: SAH1 (DEBR0S2_15588G, A0A7D9CX11)
  S-adenosyl-L-homocysteine + H2O = L-homocysteine + adenosine [RHEA:21708]
